# Pantothenate and CoA biosynthesis - Andrographis paniculata
KEGG pathway apan00770
Organism: Andrographis paniculata (Eukaryotes > Plants > Eudicots > Acanthus family)
Projected from a reference pathway through KEGG orthologs, so not all of it need apply to this organism.
Class: Metabolism > Metabolism of cofactors and vitamins

[Coenzyme A biosynthesis, pantothenate => CoA (module M00120, complete in this genome)]
1. Pantothenate => D-4'-Phosphopantothenate. ATP + Pantothenate <=> ADP + D-4'-Phosphopantothenate (R03018, EC 2.7.1.33). Catalysed by type II pantothenate kinase: 127264107.
2. D-4'-Phosphopantothenate => (R)-4'-Phosphopantothenoyl-L-cysteine. ATP + D-4'-Phosphopantothenate + L-Cysteine <=> AMP + Diphosphate + (R)-4'-Phosphopantothenoyl-L-cysteine (R04230, EC 6.3.2.51). Catalysed by phosphopantothenate---cysteine ligase (ATP): 127257412.
3. (R)-4'-Phosphopantothenoyl-L-cysteine => Pantetheine 4'-phosphate. (R)-4'-Phosphopantothenoyl-L-cysteine <=> Pantetheine 4'-phosphate + CO2 (R03269, EC 4.1.1.36). Catalysed by phosphopantothenoylcysteine decarboxylase: 127256989, 127257443.
4. Pantetheine 4'-phosphate <=> Dephospho-CoA. ATP + Pantetheine 4'-phosphate <=> Diphosphate + Dephospho-CoA (R03035, EC 2.7.7.3). Catalysed by pantetheine-phosphate adenylyltransferase: 127248485.
5. Dephospho-CoA => CoA. ATP + Dephospho-CoA <=> ADP + CoA (R00130, EC 2.7.1.24). Catalysed by dephospho-CoA kinase: 127243039.

[Pyrimidine degradation, uracil => beta-alanine, thymine => 3-aminoisobutanoate (module M00046, complete in this genome)]
1. Uracil <=> 5,6-Dihydrouracil. 5,6-Dihydrouracil + NADP+ <=> Uracil + NADPH + H+ (R00978, EC 1.3.1.2). Catalysed by dihydropyrimidine dehydrogenase (NADP+): 127243615.
2. 5,6-Dihydrouracil => 3-Ureidopropionate. 5,6-Dihydrouracil + H2O <=> 3-Ureidopropionate (R02269, EC 3.5.2.2). Catalysed by dihydropyrimidinase: 127253817.
3. 3-Ureidopropionate => beta-Alanine. 3-Ureidopropionate + H2O <=> beta-Alanine + CO2 + Ammonia (R00905, EC 3.5.1.6). Catalysed by beta-ureidopropionase: 127255979.
4. New starting compound: Thymine => (R)-5,6-Dihydrothymine. (R)-5,6-Dihydrothymine + NADP+ <=> Thymine + NADPH + H+ (R01415, EC 1.3.1.2). Catalysed by dihydropyrimidine dehydrogenase (NADP+): 127243615.
5. (R)-5,6-Dihydrothymine => (R)-3-Ureidoisobutyrate. (R)-5,6-Dihydrothymine + H2O <=> (R)-3-Ureidoisobutyrate (R03055, EC 3.5.2.2). Catalysed by dihydropyrimidinase: 127253817.
6. (R)-3-Ureidoisobutyrate => (R)-3-Amino-2-methylpropanoate. (R)-3-Ureidoisobutyrate + H2O <=> (R)-3-Amino-2-methylpropanoate + CO2 + Ammonia (R04666, EC 3.5.1.6). Catalysed by beta-ureidopropionase: 127255979.

[Pantothenate biosynthesis, 2-oxoisovalerate/spermine => pantothenate (module M00913, partly present)]
1. 3-Methyl-2-oxobutanoic acid => 2-Dehydropantoate. 5,10-Methylenetetrahydrofolate + 3-Methyl-2-oxobutanoic acid + H2O <=> Tetrahydrofolate + 2-Dehydropantoate (R01226, EC 2.1.2.11). Catalysed by 3-methyl-2-oxobutanoate hydroxymethyltransferase: 127260251.
2. 2-Dehydropantoate <=> (R)-Pantoate. Reaction R02472. No gene is listed for this step.
3. New starting compound: Spermine => 3-Aminopropanal. Spermine + Oxygen + H2O <=> Spermidine + 3-Aminopropanal + Hydrogen peroxide (R09076, EC 1.5.3.17). Catalysed by polyamine oxidase: 127247546, 127253966, 127262074.
4. 3-Aminopropanal => beta-Alanine. 3-Aminopropanal + NAD+ + H2O <=> beta-Alanine + NADH + H+ (R00904, EC 1.2.1.3). Catalysed by aldehyde dehydrogenase (NAD+): 127242822, 127246638, 127248543, 127248550, 127249101, 127255186, 127257148, 127259134, 127261724.
5. (R)-Pantoate + beta-Alanine => Pantothenate. ATP + (R)-Pantoate + beta-Alanine <=> AMP + Diphosphate + Pantothenate (R02473, EC 6.3.2.1). Catalysed by pantoate--beta-alanine ligase: 127242944.

[Further reactions]
* L-Valine <=> 3-Methyl-2-oxobutanoic acid. L-Valine + 2-Oxoglutarate <=> 3-Methyl-2-oxobutanoic acid + L-Glutamate (R01214, EC 2.6.1.42). Catalysed by branched-chain amino acid aminotransferase: 127246857, 127258604.
* Pantetheine 4'-phosphate <=> Dephospho-CoA. Dephospho-CoA + H2O <=> Pantetheine 4'-phosphate + AMP (R03036, EC 3.6.1.9). Catalysed by ectonucleotide pyrophosphatase/phosphodiesterase family member 1/3: 127264686, 127264784, 127265095, 127266342.
* CoA + Apo-[acyl-carrier protein] => Acyl-carrier protein + Adenosine 3',5'-bisphosphate. CoA + Apo-[acyl-carrier protein] <=> Adenosine 3',5'-bisphosphate + Acyl-carrier protein (R01625, EC 2.7.8.-). Catalysed by 4'-phosphopantetheinyl transferase: 127241424, 127264885.
* Pyruvate => (S)-2-Acetolactate. (S)-2-Acetolactate + CO2 <=> 2 Pyruvate (R00226, EC 2.2.1.6). Catalysed by acetolactate synthase I/II/III large subunit: 127248296, 127262887; acetolactate synthase I/III small subunit: 127241783, 127245204.
* (S)-2-Acetolactate => (R)-2,3-Dihydroxy-3-methylbutanoate. (R)-2,3-Dihydroxy-3-methylbutanoate + NADP+ <=> (S)-2-Acetolactate + NADPH + H+ (R04439, EC 1.1.1.86). Catalysed by ketol-acid reductoisomerase: 127247445.
* (R)-2,3-Dihydroxy-3-methylbutanoate => 3-Methyl-2-oxobutanoic acid. (R)-2,3-Dihydroxy-3-methylbutanoate <=> 3-Methyl-2-oxobutanoic acid + H2O (R04441, EC 4.2.1.9). Catalysed by dihydroxy-acid dehydratase: 127242724.
* Pantetheine => Pantetheine 4'-phosphate. ATP + Pantetheine <=> ADP + Pantetheine 4'-phosphate (R02971, EC 2.7.1.33). Catalysed by type II pantothenate kinase: 127264107.
* N-((R)-Pantothenoyl)-L-cysteine => (R)-4'-Phosphopantothenoyl-L-cysteine. ATP + N-((R)-Pantothenoyl)-L-cysteine <=> ADP + (R)-4'-Phosphopantothenoyl-L-cysteine (R04391, EC 2.7.1.33). Catalysed by type II pantothenate kinase: 127264107.

[Modules complete in this genome]
* Valine/isoleucine biosynthesis, pyruvate => valine / 2-oxobutanoate => isoleucine (M00019)
* Pyrimidine degradation, uracil => beta-alanine, thymine => 3-aminoisobutanoate (M00046)
* Coenzyme A biosynthesis, pantothenate => CoA (M00120)
